L-leucine biosynthesis in Dendrobium catenatum

Class: Amino-acid biosynthesis. Proteins placed by automatic annotation (unreviewed entries).

Sub-pathway: L-leucine from 3-methyl-2-oxobutanoate
Step 1 of 4: 2-isopropylmalate synthase (EC 2.3.3.13). Genes: IPMSB (MA16_Dca016620, A0A2I0WB37)
  3-methyl-2-oxobutanoate + acetyl-CoA + H2O = (2S)-2-isopropylmalate + CoA + H(+) [RHEA:21524]

Not placed at a step:
Other members. Genes: IIL1 (MA16_Dca008070, A0A2I0WCW8)
